Atrazine degradation - Octadecabacter arcticus
KEGG pathway oar00791
Organism: Octadecabacter arcticus (Prokaryotes > Bacteria > Alphaproteobacteria > Octadecabacter)
Projected from a reference pathway through KEGG orthologs, so not all of it need apply to this organism.
Class: Metabolism > Xenobiotics biodegradation and metabolism

## Reactions
- Urea => CO2. Urea + H2O <=> CO2 + 2 Ammonia (R00131, EC 3.5.1.5). Catalysed by urease subunit alpha: ureC1 (OA238_c03360); urease subunit beta: ureB1 (OA238_c03350); urease subunit gamma: ureA1 (OA238_c03340).
- Urea => Urea-1-carboxylate. ATP + Urea + HCO3- <=> ADP + Orthophosphate + Urea-1-carboxylate (R00774, EC 6.3.4.6). Catalysed by urea/guanidine carboxylase: OA238_c42830.
- Urea => HCO3-. Urea + 2 H2O <=> HCO3- + 2 Ammonia (R13420, EC 3.5.1.5). Catalysed by urease subunit alpha: ureC1; urease subunit beta: ureB1; urease subunit gamma: ureA1.
- ATP + Guanidine + HCO3- <=> ADP + Orthophosphate + Carboxyguanidine (R13626, EC 6.3.4.26). Catalysed by urea/guanidine carboxylase: OA238_c42830.
